Organism: Alteribacillus bidgolensis. Proteins placed by automatic annotation (unreviewed entries).

Sub-pathway: allantoate from (S)-allantoin
Step 1 of 1: allantoinase (EC 3.5.2.5). Genes: allB (SAMN05216352_11215, A0A1G8NGA2), allB (SAMN05216352_11217, A0A1G8NGT0)
  (S)-allantoin + H2O = allantoate + H(+) [RHEA:17029]

Pathway: (S)-allantoin degradation (nitrogen metabolism) in Alteribacillus bidgolensis.
